# Phytohormone action > gibberellin > perception and signal transduction > substrate adaptor of SCF ubiquitin ligase (SLY)

Organism: Lotus japonicus
Source: MapMan bin assignment (PLAZA 5.0)

Genes assigned to this bin (4):
- Lj1g0004679
- Lj5g0006485
- Lj5g0015050
- LjContig00081g0025622

Identifier: 11.6.2.3
Parent bin: Phytohormone action > gibberellin > perception and signal transduction
